# Novobiocin biosynthesis - Kutzneria albida
KEGG pathway kal00401
Organism: Kutzneria albida (Prokaryotes > Bacteria > Actinomycetota > Kutzneria)
Genes are placed on KEGG's reference pathway by orthology. The organism may not use every step.
Class: Metabolism > Biosynthesis of other secondary metabolites

Reactions:
L-Tyrosine <=> 3-(4-Hydroxyphenyl)pyruvate. L-Tyrosine + 2-Oxoglutarate <=> 3-(4-Hydroxyphenyl)pyruvate + L-Glutamate (R00734, EC 2.6.1.1, 2.6.1.9). Catalysed by aspartate aminotransferase: KALB_8256; histidinol-phosphate aminotransferase: KALB_7253, KALB_7062, KALB_1053.
Prephenate => 3-(4-Hydroxyphenyl)pyruvate. Prephenate + NAD+ <=> 3-(4-Hydroxyphenyl)pyruvate + CO2 + NADH + H+ (R01728, EC 1.3.1.12). Catalysed by prephenate dehydrogenase: KALB_211.
